# Biosynthesis of various antibiotics - Bacillus pacificus
KEGG pathway bpac00998
Organism: Bacillus pacificus (Prokaryotes > Bacteria > Bacilli > Bacillus)
Genes are placed on KEGG's reference pathway by orthology. The organism may not use every step.
Only part of this genome's gene assignments is listed here.
Class: Metabolism > Biosynthesis of other secondary metabolites

Reactions
Anthraniloyl-CoA => 2-Methylquinolin-4-ol. Anthraniloyl-CoA + 2 Malonyl-CoA <=> 2-Methylquinolin-4-ol + 3 CO2 + 3 CoA (R12049, EC 2.3.1.-). Catalysed by acyl carrier protein: acpP (LMD38_07880).
